Fatty acid biosynthesis in Gordonia soli NBRC 108243

Class: Lipid metabolism. Proteins placed by automatic annotation (unreviewed entries).

Other members. Genes: GS4_07_01230 (M0QG16), acpP (GS4_25_00030, M0QLK7)
